DTMP biosynthesis via salvage pathway in Idiomarina zobellii

Class: Pyrimidine metabolism. Proteins placed by automatic annotation (unreviewed entries).

Sub-pathway: dTMP from thymine
Step 1 of 2: thymidine phosphorylase (EC 2.4.2.4); pyrimidine-nucleoside phosphorylase (EC 2.4.2.2). Genes: deoA (AFK76_02015, A0A837NI49)
  thymidine + phosphate = 2-deoxy-alpha-D-ribose 1-phosphate + thymine [RHEA:16037]
